Organism: Acer yangbiense. Proteins placed by automatic annotation (unreviewed entries).

Member: L-gulonolactone oxidase (EC 1.1.3.8). Genes: EZV62_018802 (A0A5C7HBM1), EZV62_013388 (A0A5C7HYR5), EZV62_010088 (A0A5C7I1X0)
  L-gulono-1,4-lactone + O2 = L-ascorbate + H2O2 + H(+) [RHEA:32363]
Other members. Genes: EZV62_005200 (A0A5C7IM37)

Pathway: L-ascorbate biosynthesis (cofactor biosynthesis) in Acer yangbiense.
